GMP biosynthesis in Mesonia algae

Class: Purine metabolism. Proteins placed by automatic annotation (unreviewed entries).

Sub-pathway: GMP from XMP (L-Gln route)
Step 1 of 1: GMP synthase (glutamine-hydrolyzing) (EC 6.3.5.2). Genes: guaA (LX95_02289, A0A2W7HYL9)
  XMP + L-glutamine + ATP + H2O = GMP + L-glutamate + AMP + diphosphate + 2 H(+) [RHEA:11680]
